One subsystem of AGORA2 Enterobacter lignolyticus SCF1, a genome-scale metabolic model of Enterobacter lignolyticus SCF1, version 2.01: 18 reactions and 20 genes.

reaction | equation | compartment | EC | gene rule | PMID
2,5-dioxopentanoate:NADP+ 5-oxidoreductase | 2,5-Dioxopentanoate + H2O + NADP+ <-> 2-Oxoglutarate + 2 H+ + NADPH | cytosol | 1.2.1.3, 1.2.1.26 | ENTCL_RS18930 | -
arabinose-5-phosphate isomerase | D-ribulose 5-phosphate(2-) <-> D-Arabinose 5-phosphate | cytosol | 5.3.1.13 | ENTCL_RS02515 | -
altronate hydrolase | D-Altronate -> 2-Dehydro-3-deoxy-D-gluconate + H2O | cytosol | 4.2.1.7 | ENTCL_RS03040 | -
2-dehydro-3-deoxygluconokinase | 2-Dehydro-3-deoxy-D-gluconate + ATP -> 2-Dehydro-3-deoxy-D-gluconate 6-phosphate + ADP + H+ | cytosol | 2.7.1.178, 2.7.1.45 | ENTCL_RS01090 | -
L-arabinose isomerase | L-arabinose <-> L-Ribulose | cytosol | 5.3.1.4 | ENTCL_RS18295 | -
glucuronate isomerase (D-glucuronate) | D-glucuronate <-> D-Fructuronate | cytosol | 5.3.1.12 | ENTCL_RS03035 | -
Mannonate oxidoreductase | D-Mannonate + NAD+ <-> D-Fructuronate + H+ + NADH | cytosol | 1.1.1.57 | ENTCL_RS11545 or ENTCL_RS07625 | -
glucuronate isomerase (D-galacturonate) | D-Galacturonate <-> D-Tagaturonate | cytosol | 5.3.1.12 | ENTCL_RS03035 | -
tagaturonate reductase | D-Altronate + NAD+ <-> H+ + NADH + D-Tagaturonate | cytosol | 1.1.1.58 | ENTCL_RS11400 | -
3-keto-L-gulonate 6-phosphate decarboxylase | 3-keto-L-gulonate-6-phosphate + H+ -> CO2 + L-Xylulose 5-phosphate | cytosol | 4.1.1.85 | ENTCL_RS19800 | -
L-ribulose-5-phosphate 3-epimerase | L-Ribulose 5-phosphate <-> L-Xylulose 5-phosphate | cytosol | 5.1.3.22, 5.-.-.- | 701347.4.3536_38.peg or 701347.4.364_38.peg | -
Lacaldehyde reductase (R-propane-1,2-diol forming), NADPH | H+ + (R)-lactaldehyde + NADPH <-> (R)-propane-1,2-diol + NADP+ | cytosol | 1.1.1.21 | ENTCL_RS08695 | -
D-mannonate hydrolyase | D-Mannonate -> 2-Dehydro-3-deoxy-D-gluconate + H2O | cytosol | 4.2.1.8 | ENTCL_RS07630 | -
L-ribulose-phosphate 4-epimerase | L-Ribulose 5-phosphate <-> D-xylulose 5-phosphate(2-) | cytosol | 5.1.3.4 | ENTCL_RS18300 or ENTCL_RS00785 or ENTCL_RS21365 | -
Rhamnulokinase | ATP + L-xylulose <-> ADP + H+ + L-Xylulose 1-phosphate | cytosol | 2.7.1.5 | ENTCL_RS21860 | -
xylose isomerase | aldehydo-D-xylose <-> D-xylulose | cytosol | 5.3.1.5 | ENTCL_RS00890 | -
3-Dehydro-L-gulonate:NAD+ 2-oxidoreductase | 3-dehydro-L-gulonate + NADP+ <-> (4R,5S)-4,5,6-trihydroxy-2,3-dioxohexanoate + H+ + NADPH | cytosol | 1.1.1.130 | ENTCL_RS00820 | -
2,3 dioxo-L-gulonate reductase | (4R,5S)-4,5,6-trihydroxy-2,3-dioxohexanoate + H+ + NADH -> 3-dehydro-L-gulonate + NAD+ | cytosol | 1.1.1.- | ENTCL_RS00820 | -

Subsystem: Pentose and glucuronate interconversions